MapMan bin: RNA processing > RNA splicing > U2-type-intron-specific major spliceosome > U5 small nuclear ribonucleoprotein particle (snRNP) > PRPF6/PRP1/STA1 protein component
Species: Ostreococcus lucimarinus
Database: MapMan bin assignment (Mercator4 X4, Ensembl Plants 39)
Identifier: 16.4.1.4.5
Parent bin: RNA processing > RNA splicing > U2-type-intron-specific major spliceosome > U5 small nuclear ribonucleoprotein particle (snRNP)

Genes assigned to this bin (1):
- OSTLU_43635 (hypothetical protein)
